One subsystem of EMBL GEMs Gaetbulibacter saemankumensis DSM 17032, a genome-scale metabolic model of Gaetbulibacter saemankumensis DSM 17032: 3 reactions and 1 gene.
The model file names no subsystems; reactions are grouped by the subsystem or pathway that their identifiers have in BiGG, VMH, KEGG or MetaCyc, so a group may be only a fragment of its pathway.

reaction | equation | compartment | EC | gene rule | PMID
Mevalonate kinase  utp | UTP + R Mevalonate => H+ + UDP + R 5 Phosphomevalonate | cytosol | 2.7.1.36 | - | -
Phosphomevalonate kinase | ATP + R 5 Phosphomevalonate => ADP + R 5 Diphosphomevalonate | cytosol | 2.7.4.2 | - | -
Diphosphomevalonate decarboxylase | ATP + R 5 Diphosphomevalonate => ADP + CO2 + Isopentenyl diphosphate + Phosphate | cytosol | 4.1.1.33 | WP_027138409.1 | -

Subsystem: Sterol Biosynthesis